GMP biosynthesis in Bordetella ansorpii

Class: Purine metabolism. Proteins placed by automatic annotation (unreviewed entries).

Sub-pathway: GMP from XMP (L-Gln route)
Step 1 of 1: GMP synthase (glutamine-hydrolyzing) (EC 6.3.5.2). Genes: guaA_2 (SAMEA3906486_03702, A0A157SMN8)
  XMP + L-glutamine + ATP + H2O = GMP + L-glutamate + AMP + diphosphate + 2 H(+) [RHEA:11680]
